# Cell cycle organisation > mitosis and meiosis > meiotic recombination > meiotic double strand break initiation

Organism: Brassica napus
Source: MapMan bin assignment (PLAZA 5.0)

Cell cycle organisation > mitosis and meiosis > meiotic recombination > meiotic double strand break initiation > meiotic topoisomerase-VI complex (11):
A01p29270, A01p40380, A06p35430, A08p04750, A09p06430, A09p14070, C01p37040, C01p51920, C07p43080, C08p05120, C09p07160

Cell cycle organisation > mitosis and meiosis > meiotic recombination > meiotic double strand break initiation > accessory protein (PRD1/MEI1) (2):
A03p29160, C03p35350

Cell cycle organisation > mitosis and meiosis > meiotic recombination > meiotic double strand break initiation > accessory protein (PRD2/MEI4) (4):
C09p49760, A10p15240, C02p13780, A02p08130

Cell cycle organisation > mitosis and meiosis > meiotic recombination > meiotic double strand break initiation > accessory protein (PRD3/PAIR1) (4):
- A06p44840
- A10p00320
- C07p31360
- C05p00330

Cell cycle organisation > mitosis and meiosis > meiotic recombination > meiotic double strand break initiation > accessory protein (DFO) (2):
A10p05600, C05p05140

Identifier: 13.3.5.2
Parent bin: Cell cycle organisation > mitosis and meiosis > meiotic recombination
Child terms with annotated genes: Cell cycle organisation > mitosis and meiosis > meiotic recombination > meiotic double strand break initiation > meiotic topoisomerase-VI complex (11); Cell cycle organisation > mitosis and meiosis > meiotic recombination > meiotic double strand break initiation > accessory protein (PRD1/MEI1) (2); Cell cycle organisation > mitosis and meiosis > meiotic recombination > meiotic double strand break initiation > accessory protein (PRD2/MEI4) (4); Cell cycle organisation > mitosis and meiosis > meiotic recombination > meiotic double strand break initiation > accessory protein (PRD3/PAIR1) (4); Cell cycle organisation > mitosis and meiosis > meiotic recombination > meiotic double strand break initiation > accessory protein (DFO) (2)
